Organism: Kosakonia oryziphila. Proteins placed by automatic annotation (unreviewed entries).

Sub-pathway: dUMP from dCTP (dUTP route)
Step 1 of 2: dCTP deaminase (EC 3.5.4.13). Genes: dcd (GA0061070_100546, A0A1C4ANY3)
  dCTP + H2O + H(+) = dUTP + NH4(+) [RHEA:22680]
Step 2 of 2: dUTP diphosphatase (EC 3.6.1.23). Genes: dut (GA0061070_1002132, A0A1C3ZST4)
  dUTP + H2O = dUMP + diphosphate + H(+) [RHEA:10248]

Pathway: dUMP biosynthesis (pyrimidine metabolism) in Kosakonia oryziphila.
